Glutathione metabolism in Algoriphagus locisalis

Class: Sulfur metabolism. Proteins placed by automatic annotation (unreviewed entries).

Member: glutathione gamma-glutamate hydrolase (EC 3.4.19.13); gamma-glutamyltransferase (EC 2.3.2.2). Genes: SAMN04489724_2153 (A0A1I7ARN2)
  an S-substituted glutathione + H2O = an S-substituted L-cysteinylglycine + L-glutamate [RHEA:59468]
  glutathione + H2O = L-cysteinylglycine + L-glutamate [RHEA:28807]
  an N-terminal (5-L-glutamyl)-[peptide] + an alpha-amino acid = 5-L-glutamyl amino acid + an N-terminal L-alpha-aminoacyl-[peptide] [RHEA:23904]
